Organism: Stenotrophomonas beteli. Proteins placed by automatic annotation (unreviewed entries).

Sub-pathway: glycine from L-threonine
Step 1 of 2: L-threonine 3-dehydrogenase (EC 1.1.1.103). Genes: tdh (ARC23_15625, A0A0M0P1A7)
  L-threonine + NAD(+) = (2S)-2-amino-3-oxobutanoate + NADH + H(+) [RHEA:13161]
Step 2 of 2: glycine C-acetyltransferase (EC 2.3.1.29). Genes: kbl (ARC23_15635, A0A0R0AV82)
  glycine + acetyl-CoA = (2S)-2-amino-3-oxobutanoate + CoA [RHEA:20736]

Pathway: L-threonine degradation via oxydo-reductase pathway (amino-acid degradation) in Stenotrophomonas beteli.
